Phospholipid biosynthesis in Maribius THAF1

Genome GCF_009363795.1 (Alphaproteobacteria); 6 of 8 orthologous groups present.

- PlsB, Glycerol-3-phosphate O-acyltransferase (COG2937; EC 2.3.1.15): FIU81_RS04065 (WP_124112005.1, 460 aa)
  sn-glycerol 3-phosphate + an acyl-CoA = a 1-acyl-sn-glycero-3-phosphate + CoA
- PlsC, 1-acyl-sn-glycerol-3-phosphate acyltransferase (COG0204; EC 2.3.1.51): FIU81_RS07215 (WP_124112886.1, 273 aa), FIU81_RS13840 (WP_124110510.1, 242 aa)
  a 1-acyl-sn-glycero-3-phosphate + an acyl-CoA = a 1,2-diacyl-sn-glycero-3-phosphate + CoA
- CdsA, CDP-diglyceride synthetase (COG0575; EC 2.7.7.41): FIU81_RS09185 (WP_124111828.1, 261 aa)
  a 1,2-diacyl-sn-glycero-3-phosphate + CTP + H(+) = a CDP-1,2-diacyl-sn-glycerol + diphosphate
- Cls, Phosphatidylserine/phosphatidylglycerophosphate/cardiolipin synthase (COG1502; EC 2.7.8.8): FIU81_RS02795 (WP_124111374.1, 476 aa), FIU81_RS15755 (WP_124110141.1, 514 aa)
  a CDP-1,2-diacyl-sn-glycerol + L-serine = a 1,2-diacyl-sn-glycero-3-phospho-L-serine + CMP + H(+)
- PgsA, Phosphatidylglycerophosphate synthase (COG0558; EC 2.7.8.5): FIU81_RS00430 (WP_124109973.1, 221 aa), FIU81_RS16215 (WP_124110061.1, 202 aa)
  a CDP-1,2-diacyl-sn-glycerol + sn-glycerol 3-phosphate = a 1,2-diacyl-sn-glycero-3-phospho-(1'-sn-glycero-3'-phosphate) + CMP + H(+)
- PgpA, Phosphatidylglycerophosphatase A (COG1267; EC 3.1.3.27): FIU81_RS07650 (WP_124113004.1, 162 aa)
  a 1,2-diacyl-sn-glycero-3-phospho-(1'-sn-glycero-3'-phosphate) + H2O = a 1,2-diacyl-sn-glycero-3-phospho-(1'-sn-glycerol) + phosphate
Not found in this genome: Psd (COG0688), PgpB (COG0671)
